DTDP-L-rhamnose biosynthesis in Cellulomonas fimi ATCC 484

Class: Carbohydrate biosynthesis. Proteins placed by automatic annotation (unreviewed entries).

Other members. Genes: Celf_2505 (F4H524)
